Lysine biosynthesis in Bibersteinia trehalosi USDA-ARS-USMARC-192

Genome GCF_000347595.1 (Gammaproteobacteria); 9 of 12 orthologous groups present.

- MetL1, Aspartate kinase (COG0527; EC 2.7.2.4): WQG_RS05530 (WP_015432514.1, 450 aa), WQG_RS07585 (WP_025328942.1, 818 aa)
  L-aspartate + ATP = 4-phospho-L-aspartate + ADP
- Asd, Aspartate-semialdehyde dehydrogenase (COG0136; EC 1.2.1.11): WQG_RS09335 (WP_015433285.1, 328 aa), WQG_RS09680 (WP_015433358.1, 371 aa)
  L-aspartate 4-semialdehyde + phosphate + NADP(+) = 4-phospho-L-aspartate + NADPH + H(+)
- DapA, 4-hydroxy-tetrahydrodipicolinate synthase (COG0329; EC 4.3.3.7): WQG_RS04825 (WP_015432375.1, 293 aa), WQG_RS05105 (WP_025267089.1, 295 aa)
  L-aspartate 4-semialdehyde + pyruvate = (2S,4S)-4-hydroxy-2,3,4,5-tetrahydrodipicolinate + H2O + H(+)
- DapB, 4-hydroxy-tetrahydrodipicolinate reductase (COG0289; EC 1.17.1.8): WQG_RS06325 (WP_015432675.1, 270 aa)
  (1) (S)-2,3,4,5-tetrahydrodipicolinate + NAD(+) + H2O = (2S,4S)-4-hydroxy-2,3,4,5-tetrahydrodipicolinate + NADH + H(+). (2) (S)-2,3,4,5-tetrahydrodipicolinate + NADP(+) + H2O = (2S,4S)-4-hydroxy-2,3,4,5-tetrahydrodipicolinate + NADPH + H(+)
- DapD, Tetrahydrodipicolinate N-succinyltransferase (COG2171; EC 2.3.1.117): WQG_RS02240 (WP_025267333.1, 274 aa)
  (S)-2,3,4,5-tetrahydrodipicolinate + succinyl-CoA + H2O = (S)-2-succinylamino-6-oxoheptanedioate + CoA
- DapF, Diaminopimelate epimerase (COG0253; EC 5.1.1.7): WQG_RS00770 (WP_015431590.1, 274 aa)
  (2S,6S)-2,6-diaminopimelate = meso-2,6-diaminopimelate
- LysA, Diaminopimelate decarboxylase (COG0019; EC 4.1.1.20): WQG_RS10960 (WP_015433614.1, 416 aa)
  meso-2,6-diaminopimelate + H(+) = L-lysine + CO2
- ARO8, 2-aminoadipate aminotransferase (COG1167; EC 2.6.1.39): WQG_RS03920 (WP_015432199.1, 466 aa)
  L-2-aminoadipate + 2-oxoglutarate = 2-oxoadipate + L-glutamate
- LysX, LysW-2-aminoadipate ligase (COG0189; EC 6.3.2.43): WQG_RS04945 (WP_015432400.1, 301 aa)
  [amino-group carrier protein]-C-terminal-L-glutamate + L-2-aminoadipate + ATP = [amino-group carrier protein]-C-terminal-N-(1,4-dicarboxybutan-1-yl)-L-glutamine + ADP + phosphate + H(+)
Not found in this genome: AbgB (COG1473), Lys2b (COG3320), Saccharopine reductase (COG1748)
